superpathway of pyrimidine deoxyribonucleotides de novo biosynthesis

Organism: Phyllostachys edulis
Source: MosobambooCyc enzyme list, placed on PMN pathways by enzyme name (computationally predicted pathway/genome database)

Identifier: PWY-7211
Pathway class: Pyrimidine Deoxyribonucleotide De Novo Biosynthesis
Sub-pathways: UTP and CTP de novo biosynthesis; UMP biosynthesis I; superpathway of pyrimidine ribonucleotides de novo biosynthesis; pyrimidine deoxyribonucleotides de novo biosynthesis I
Linked pathways: L-glutamine -> L-glutamine biosynthesis I; L-aspartate -> L-aspartate biosynthesis

Summary (from the reference record of this pathway):
General Background Pyrimidine and purine nucleoside triphosphates are the activated precursors of DNA and RNA. The pyrimidine deoxyribonucleoside triphosphate dCTP and dTTP are incorporated into DNA while the ribonucleoside triphosphates CTP and UTP are incorporated into RNA. In addition, their diphosphates form activated derivatives of other molecules, such as UDP-α-D-glucose, CMP-3-deoxy-β-D-manno-octulosonate and dTDP-α-D-fucopyranose, for use in biosynthesis of polysaccharides, glycoproteins and phospholipids [PMID 9576794, 12369616, 16024685, 16669783]. In addition to de novo biosynthesis, salvage pathways reutilize exogenous free bases and nucleosides and some of the resulting pyrimidine nucleotides can enter the de novo biosynthesis pathways (see pyrimidine ribonucleosides salvage I, pyrimidine nucleobases salvage I and pyrimidine deoxyribonucleosides salvage). The de novo biosynthetic pathways consume relatively large amounts of high energy phosphate and reducing power, and thus organisms prefer to use salvage pathways when possible. However, the de novo biosynthetic pathways are necessary when exogenous precursors are limiting. In order to conserve resources, the de novo pathways are regulated both by allosteric enzymes and at the gene expression level. These essential, evolutionarily conserved biosynthetic and salvage pathways are found in both prokaryotes and eukaryotes. The pyrimidine nucleotide de novo biosynthetic pathway derives in part from the central metabolic precursors oxaloacetate and D-ribose 5-phosphate. L-aspartate, a precursor of pyrimidine ribonucleotides, is derived from oxaloacetate, which is generated in the TCA cycle. About This Pathway This superpathway illustrates the universal do novo biosynthetic route for producing pyrimidine ribonucleotides (CDP and UDP), and the most common route in which these ribonucleotides are converted to the deoxyribonucleotides, including the DNA-specific thymine deoxyribonucleoside triphosphate dTTP. This pathway is universal, and is found in archaea, bacteria, fungi, plants and animals. Deoxyribonucleotides are synthesized by reduction of ribonucleotides at the C2' position, which in this pathway is catalyzed by the rate-limiting enzyme EC 1.17.4.1, ribonucleoside-diphosphate reductase. Since this enzyme, which plays a central role in DNA replication and repair, can only perform the reduction of nucleoside-diphosphates, the conversion of the product of de novo biosynthesis, UMP, to a deoxyuridine form requires phosphorylation to UDP followed by reduction to dUDP. Likewise, reduction of the first cytidine-nucleotide that is formed de novo, CTP, to a deoxycytidine form requires dephosphorylation to CDP followed by reduction to dCDP. Formation of the DNA-specific end product dTTP requires reductive methylation of dUMP to dTMP by 5,10-methylenetetrahydropteroyl mono-L-glutamate catalyzed by thymidylate synthase (EC 2.1.1.45). The enzyme only accepts the mono-phosphorylated form dUMP. Thus, the first deoxyuridine nucleotide that is formed, dUDP, needs to be converted to the monophosphate form. This is done in two steps - phosphorylation to dUTP, followed by the removal of a diphosphate group, resulting in dUMP. Once dTMP is formed, two phosphorylations follow to form dTTP. The first step is catalyzed by the highly specific thymidylate kinase, while the second step is catalyzed by the broad substrate range enzyme nucleoside diphosphate kinase. In organisms that contain the enzyme dCTP deaminase (EC 3.5.4.13"), a second route forms dUMP from dCDP. dCDP is phosphorylated to dCTP, followed by deamination to dUTP and hydrolysis to dUMP (see pyrimidine deoxyribonucleotides de novo biosynthesis II).

Reaction steps:
[UMP biosynthesis I]
1. 2 ATP + L-glutamine + hydrogen carbonate + H2O => L-glutamate + carbamoyl phosphate + 2 ADP + phosphate + 2 H+ (EC 6.3.5.5; CARBPSYN-RXN)
   enzyme: carbamoyl phosphate synthetase, encoded by PH02Gene29668, PH02Gene47415, PH02Gene16224, PH02Gene18333, PH02Gene22023, PH02Gene22172
2. L-aspartate + carbamoyl phosphate => H+ + N-carbamoyl-L-aspartate + phosphate (EC 2.1.3.2; ASPCARBTRANS-RXN)
   enzyme: aspartate carbamoyltransferase, encoded by PH02Gene28354, PH02Gene46453
3. H+ + N-carbamoyl-L-aspartate => (S)-dihydroorotate + H2O (EC 3.5.2.3; DIHYDROOROT-RXN)
   enzyme: dihydroorotase, encoded by PH02Gene15109
4. an electron-transfer quinone + (S)-dihydroorotate [in] => an electron-transfer quinol + orotate [in] (EC 1.3.5.2; DIHYDROOROTATE-DEHYDROGENASE-RXN; location: inner membrane (sensu Gram-negative Bacteria))
   enzyme: dihydroorotate dehydrogenase, encoded by PH02Gene38301, PH02Gene00318
5. 5-phospho-α-D-ribose 1-diphosphate + orotate => orotidine 5'-phosphate + diphosphate (EC 2.4.2.10; OROPRIBTRANS-RXN)
   enzyme: orotate phosphoribosyltransferase, encoded by PH02Gene49850, PH02Gene15906, PH02Gene49699, PH02Gene21042
6. orotidine 5'-phosphate + H+ => UMP + CO2 (EC 4.1.1.23; OROTPDECARB-RXN)
   enzyme: orotidine-5'-phosphate decarboxylase, encoded by PH02Gene49850, PH02Gene15906, PH02Gene49699, PH02Gene21042
[UTP and CTP de novo biosynthesis]
7. ATP + UMP => ADP + UDP (EC 2.7.4.22, 2.7.4.14; RXN-12002)
   enzyme: UMP kinase, encoded by PH02Gene32384, PH02Gene25336, PH02Gene05708, PH02Gene33571, PH02Gene03453, PH02Gene49969, PH02Gene47597, PH02Gene06157, PH02Gene39240, PH02Gene02629, PH02Gene09714, PH02Gene17098, PH02Gene38247, PH02Gene49865, PH02Gene06865
8. ATP + UDP => ADP + UTP (EC 2.7.4.6; UDPKIN-RXN)
   no enzyme is linked to this step in the database
9. ATP + UTP + L-glutamine + H2O => 2 H+ + ADP + phosphate + CTP + L-glutamate (EC 6.3.4.2; CTPSYN-RXN)
   enzyme: CTP synthetase, encoded by PH02Gene33401, PH02Gene14527, PH02Gene20647, PH02Gene26946, PH02Gene33569, PH02Gene04199, PH02Gene05031, PH02Gene07375, PH02Gene01882, PH02Gene23326, PH02Gene46208, PH02Gene01691, PH02Gene06351, PH02Gene22243, PH02Gene17339, PH02Gene19986
[pyrimidine deoxyribonucleotides de novo biosynthesis I]
10. UDP + a reduced thioredoxin => dUDP + an oxidized thioredoxin + H2O (EC 1.17.4.1; UDPREDUCT-RXN)
   enzyme: ribonucleoside-diphosphate reductase, encoded by PH02Gene12711, PH02Gene38489, PH02Gene05828, PH02Gene28339, PH02Gene49208, PH02Gene49299, PH02Gene22105, PH02Gene23741, PH02Gene39848, PH02Gene20700, PH02Gene14791, PH02Gene34801, PH02Gene05280, PH02Gene17255, PH02Gene38839, PH02Gene50214, PH02Gene51437, PH02Gene22326, PH02Gene07299
11. ATP + dUDP => ADP + dUTP (EC 2.7.4.6; DUDPKIN-RXN)
   no enzyme is linked to this step in the database
12. dUTP + H2O => H+ + dUMP + diphosphate (EC 3.6.1.23, 3.6.1.9; DUTP-PYROP-RXN)
   enzyme: dUTP diphosphatase, encoded by PH02Gene19381, PH02Gene31905, PH02Gene27373, PH02Gene50964
13. a 5,10-methylenetetrahydrofolate + dUMP => dTMP + a 7,8-dihydrofolate (EC 2.1.1.45; THYMIDYLATESYN-RXN)
   enzyme: thymidylate synthase, encoded by PH02Gene31069, PH02Gene22632, PH02Gene26867, PH02Gene27518
14. ATP + dTMP => ADP + dTDP (EC 2.7.4.12, 2.7.4.13, 2.7.4.9; DTMPKI-RXN)
   enzyme: dTMP kinase, encoded by PH02Gene41524, PH02Gene19582, PH02Gene43831, PH02Gene44755, PH02Gene35753, PH02Gene35706, PH02Gene32490, PH02Gene39575, PH02Gene08059
15. ATP + dTDP => ADP + dTTP (EC 2.7.4.6; DTDPKIN-RXN)
   no enzyme is linked to this step in the database
16. H2O + CTP => H+ + phosphate + CDP (EC 3.6.1.15; RXN-12195)
   no enzyme is linked to this step in the database
17. CDP + a reduced thioredoxin => dCDP + an oxidized thioredoxin + H2O (EC 1.17.4.1; CDPREDUCT-RXN)
   enzyme: ribonucleoside-diphosphate reductase, encoded by PH02Gene12711, PH02Gene38489, PH02Gene05828, PH02Gene28339, PH02Gene49208, PH02Gene49299, PH02Gene22105, PH02Gene23741, PH02Gene39848, PH02Gene20700, PH02Gene14791, PH02Gene34801, PH02Gene05280, PH02Gene17255, PH02Gene38839, PH02Gene50214, PH02Gene51437, PH02Gene22326, PH02Gene07299
18. ATP + dCDP => ADP + dCTP (EC 2.7.4.6; DCDPKIN-RXN)
   no enzyme is linked to this step in the database

Genes (82): PH02Gene29668, PH02Gene47415, PH02Gene16224, PH02Gene18333, PH02Gene22023, PH02Gene22172, PH02Gene28354, PH02Gene46453, PH02Gene15109, PH02Gene38301, PH02Gene00318, PH02Gene49850, PH02Gene15906, PH02Gene49699, PH02Gene21042, PH02Gene32384, PH02Gene25336, PH02Gene05708, PH02Gene33571, PH02Gene03453, PH02Gene49969, PH02Gene47597, PH02Gene06157, PH02Gene39240, PH02Gene02629, PH02Gene09714, PH02Gene17098, PH02Gene38247, PH02Gene49865, PH02Gene06865, PH02Gene33401, PH02Gene14527, PH02Gene20647, PH02Gene26946, PH02Gene33569, PH02Gene04199, PH02Gene05031, PH02Gene07375, PH02Gene01882, PH02Gene23326, PH02Gene46208, PH02Gene01691, PH02Gene06351, PH02Gene22243, PH02Gene17339, PH02Gene19986, PH02Gene12711, PH02Gene38489, PH02Gene05828, PH02Gene28339, PH02Gene49208, PH02Gene49299, PH02Gene22105, PH02Gene23741, PH02Gene39848, PH02Gene20700, PH02Gene14791, PH02Gene34801, PH02Gene05280, PH02Gene17255, PH02Gene38839, PH02Gene50214, PH02Gene51437, PH02Gene22326, PH02Gene07299, PH02Gene19381, PH02Gene31905, PH02Gene27373, PH02Gene50964, PH02Gene31069, PH02Gene22632, PH02Gene26867, PH02Gene27518, PH02Gene41524, PH02Gene19582, PH02Gene43831, PH02Gene44755, PH02Gene35753, PH02Gene35706, PH02Gene32490, PH02Gene39575, PH02Gene08059
